# Cyanoamino acid metabolism - Streptomyces secundicynarae
KEGG pathway ssec00460
Organism: Streptomyces secundicynarae (Prokaryotes > Bacteria > Actinomycetota > Streptomyces)
Genes are placed on KEGG's reference pathway by orthology. The organism may not use every step.
Only part of this genome's gene assignments is listed here.
Class: Metabolism > Metabolism of other amino acids

## Reactions
* Dhurrin => (S)-4-Hydroxymandelonitrile. Dhurrin + H2O <=> (S)-4-Hydroxymandelonitrile + beta-D-Glucose (R10035, EC 3.2.1.21). Catalysed by beta-glucosidase: ABZO29_30885.
* Prunasin => Mandelonitrile. Prunasin + H2O <=> Mandelonitrile + D-Glucose (R02558, EC 3.2.1.21). Catalysed by beta-glucosidase: ABZO29_30885.
* Amygdalin => Prunasin. Prunasin + D-Glucose <=> Amygdalin + H2O (R02985, EC 3.2.1.21). Catalysed by beta-glucosidase: ABZO29_30885.
* Lotaustralin => (2R)-2-Hydroxy-2-methylbutanenitrile. Lotaustralin + H2O <=> (2R)-2-Hydroxy-2-methylbutanenitrile + beta-D-Glucose (R10039, EC 3.2.1.21). Catalysed by beta-glucosidase: ABZO29_30885.
* Linamarin => Acetone cyanohydrin. Linamarin + H2O <=> Acetone cyanohydrin + beta-D-Glucose (R10040, EC 3.2.1.21). Catalysed by beta-glucosidase: ABZO29_30885.
